UDP-N-acetyl-alpha-D-glucosamine biosynthesis in Desulfosporosinus acididurans

Class: Nucleotide-sugar biosynthesis. Proteins placed by automatic annotation (unreviewed entries).

Sub-pathway: UDP-N-acetyl-alpha-D-glucosamine from N-acetyl-alpha-D-glucosamine 1-phosphate
Step 1 of 1: UDP-N-acetylglucosamine diphosphorylase (EC 2.7.7.23); glucosamine-1-phosphate N-acetyltransferase (EC 2.3.1.157). Genes: glmU (DEAC_c11260, A0A0J1FV58)
  N-acetyl-alpha-D-glucosamine 1-phosphate + UTP + H(+) = UDP-N-acetyl-alpha-D-glucosamine + diphosphate [RHEA:13509]
  alpha-D-glucosamine 1-phosphate + acetyl-CoA = N-acetyl-alpha-D-glucosamine 1-phosphate + CoA + H(+) [RHEA:13725]
